Gut microbiome atlas model msp_0846: Butanoate metabolism
Organism: unclassified Cloacibacillus (metagenomic species pangenome msp_0846)
7 reactions.
The model file names no subsystems; reactions are grouped by the subsystem or pathway that their identifiers have in BiGG, VMH, KEGG or MetaCyc, so a group may be only a fragment of its pathway.

1. butyraldehyde:NAD+ oxidoreductase (CoA-acetylating) (rxn00869), EC 1.2.1.10, 1.2.1.57
   NAD + CoA + Butanal -> NADH + H+ + Butyryl-CoA  (cytosol)

2. Butanoyl-CoA:orthophosphate butanoyltransferase (rxn00871), EC 2.3.1.19
   Phosphate + H+ + Butyryl-CoA <-> CoA + Butanoylphosphate  (cytosol)

3. Butanoyl-CoA:acetate CoA-transferase (rxn00875), EC 2.8.3.8
   Acetate + Butyryl-CoA -> Acetyl-CoA + Butyrate  (cytosol)

4. (E)-Glutaconate CoA-transferase (rxn02810), EC 2.8.3.12
   Acetyl-CoA + 2-Hydroxyglutarate <-> Acetate + 2-Hydroxyglutaryl-CoA  (cytosol)

5. rxn02768, EC 4.2.1.-
   H2O + Glutaconyl-1-CoA <-> 2-Hydroxyglutaryl-CoA  (cytosol)

6. 4-Hydroxybutanoate:NAD+ oxidoreductase (rxn01201), EC 1.1.1.61
   NADH + H+ + 4-Oxobutanoate -> NAD + 4-Hydroxybutanoate  (cytosol)

7. 3-Butyn-1-al:NAD+ oxidoreductase (rxn03468), EC 1.2.1.3
   H2O + NAD + 3-Butyn-1-al -> NADH + 2 H+ + 3-Butynoate  (cytosol)